Methionine Metabolism in Propionicicella superfundia DSM 22317
Subsystem of EMBL GEMs Propionicicella superfundia DSM 22317, a genome-scale metabolic model of Propionicicella superfundia DSM 22317. It holds 22 reactions and 20 genes.
The model file names no subsystems; reactions are grouped by the subsystem or pathway that their identifiers have in BiGG, VMH, KEGG or MetaCyc, so a group may be only a fragment of its pathway.

1. 1 2 dihydroxy 3 keto 5 methylthiopentene dioxygenase  2 keto 4 methylthiobutyrate (DKMD2K)
   O2 + 1 2 dihydroxy 3 keto 5 methylthiopentene => Formate + 2-keto-4-methylthiobutyrate  (cytosol)

2. Homoserine O trans acetylase (HSERTA), EC 2.3.1.31
   Acetyl-CoA + L-Homoserine <=> CoA + O Acetyl L homoserine  (cytosol)
   Genes: WP_028708455.1 or WP_051208955.1 or (WP_028708453.1 and WP_036922046.1)

3. O acetylhomoserine  thiol  lyase (AHSERL2), EC 2.5.1.49
   Hydrogen sulfide + O Acetyl L homoserine => Acetate + H+ + L-Homocysteine  (cytosol)
   Genes: WP_028708455.1 or WP_028708768.1 or WP_028708995.1

4. Adenosylhomocysteinase (AHCi), EC 3.3.1.1
   S-Adenosyl-L-homocysteine + H2O <=> Adenosine + L-Homocysteine  (cytosol)
   Genes: WP_028707376.1

5. Cystathionine beta synthase (CYSTS), EC 4.2.1.22
   L-Homocysteine + L-Serine => L-Cystathionine + H2O  (cytosol)
   Genes: WP_028708984.1

6. Cystathionine g lyase (CYSTGL), EC 4.4.1.1
   L-Cystathionine + H2O => 2-Oxobutanoate + L-Cysteine + Ammonium  (cytosol)
   Genes: WP_028708768.1

7. Metb1 (METB1), EC 2.5.1.48
   L-Cysteine + O Acetyl L homoserine => Acetate + L-Cystathionine + H+  (cytosol)
   Genes: WP_028708768.1

8. Cystathionine b-lyase (CYSTL), EC 4.4.1.8
   L-Cystathionine + H2O => L-Homocysteine + Ammonium + Pyruvate  (cytosol)
   Genes: WP_028708768.1 or WP_028708865.1 or WP_028709026.1

9. Homocysteine S-methyltransferase (HCYSMT), EC 2.1.1.10
   S-Adenosyl-L-methionine + L-Homocysteine => S-Adenosyl-L-homocysteine + H+ + L-Methionine  (cytosol)
   Genes: WP_084635233.1

10. S-adenosylhomocysteine nucleosidase (AHCYSNS), EC 3.2.2.9
   S-Adenosyl-L-homocysteine + H2O => Adenine + S-Ribosyl-L-homocysteine  (cytosol)
   Genes: WP_028707728.1

11. Cytosine 5 methyltransferase (CYTOM), EC 2.1.1.37
   S-Adenosyl-L-methionine + Cytosine <=> S-Adenosyl-L-homocysteine + H+ + 5-Methylcytosine  (cytosol)
   Genes: WP_084634582.1

12. Methionine adenosyltransferase (METAT), EC 2.5.1.6
   ATP + H2O + L-Methionine => S-Adenosyl-L-methionine + Phosphate + Diphosphate  (cytosol)
   Genes: WP_036921639.1

13. Methionine g lyase (METGL), EC 4.4.1.11
   H2O + L-Methionine => 2-Oxobutanoate + Ammonium + Methanethiol  (cytosol)
   Genes: WP_028708768.1

14. Methionine oxidation (spontaneous) (METOX1s)
   Hydrogen peroxide + L-Methionine => H2O + L-Methionine Sulfoxide  (cytosol)
   Genes: none (spontaneous)

15. L-methionine-S-oxide reductase (METSOXR1), EC 1.8.4.14
   L-Methionine Sulfoxide + Reduced thioredoxin => H2O + L-Methionine + Oxidized thioredoxin  (cytosol)
   Genes: (WP_028707550.1 and WP_028707813.1) or (WP_028707813.1 and WP_028708969.1)

16. Methionine oxidation 2 (spontaneous) (METOX2s)
   Hydrogen peroxide + L-Methionine => H2O + L-methionine-R-sulfoxide  (cytosol)
   Genes: none (spontaneous)

17. L-methionine-R-sulfoxide reductase (METSOXR2), EC 1.8.4.14
   L-methionine-R-sulfoxide + Reduced thioredoxin => H2O + L-Methionine + Oxidized thioredoxin  (cytosol)
   Genes: WP_051208541.1

18. Methionine synthase (METS), EC 2.1.1.13
   5-Methyltetrahydrofolate + L-Homocysteine => H+ + L-Methionine + 5,6,7,8-Tetrahydrofolate  (cytosol)
   Genes: WP_028708513.1

19. O-succinylhomoserine lyase (L-cysteine) (SHSL1), EC 2.5.1.48
   L-Cysteine + O-Succinyl-L-homoserine => L-Cystathionine + H+ + Succinate  (cytosol)
   Genes: WP_028708455.1 or WP_028708768.1 or WP_028709236.1

20. Homoserine O-succinyltransferase (HSST), EC 2.3.1.46
   L-Homoserine + Succinyl-CoA => CoA + O-Succinyl-L-homoserine  (cytosol)

21. O-succinylhomoserine lyase (H2S) (SHSL2r), EC 2.5.1.48
   Hydrogen sulfide + O-Succinyl-L-homoserine => H+ + L-Homocysteine + Succinate  (cytosol)
   Genes: WP_028708455.1 or WP_028708768.1

22. O succinylhomoserine lyase  elimination   reversible (SHSL4r), EC 4.2.99.9
   H2O + O-Succinyl-L-homoserine => 2-Oxobutanoate + H+ + Ammonium + Succinate  (cytosol)
   Genes: WP_028708768.1

Genes: WP_028707376.1, WP_028707728.1, WP_028708455.1, WP_028708768.1, WP_028708995.1, WP_028708865.1, WP_028709026.1, WP_028708984.1, WP_084634582.1, WP_084635233.1, WP_051208955.1, WP_028708453.1, WP_036922046.1, WP_036921639.1, WP_028708513.1, WP_028707550.1, WP_028707813.1, WP_028708969.1, WP_051208541.1, WP_028709236.1